Phenylalanine metabolism in Giardia intestinalis (strain ATCC 50803 / WB clone C6)
Subsystem of Path2Models BMID000000140944, a genome-scale metabolic model of Giardia intestinalis (strain ATCC 50803 / WB clone C6). It holds 4 reactions and 1 gene.
The model assigns no subsystems; reactions are grouped by the KEGG pathway of their KEGG reaction, so a group may be only a fragment of its pathway. Arrows are two-way because the pipeline did not curate directions.

1. L-Phenylalanine:2-oxoglutarate aminotransferase (MNXR32168_i), EC 2.6.1.1, 2.6.1.24, 2.6.1.42, 2.6.1.5, 2.6.1.57, 2.6.1.58, 2.6.1.60, 2.6.1.7, 2.6.1.9
   2-oxoglutarate + L-phenylalanine <=> keto-phenylpyruvate + L-glutamate  (intracellular)
   Genes: GL50803_91056

2. L-phenylalanine:NAD+ oxidoreductase (deaminating) (MNXR7121_i), EC 1.4.1.20, 1.4.1.9
   H2O + NAD(+) + L-phenylalanine <=> H(+) + NADH(2-) + NH4(+) + keto-phenylpyruvate  (intracellular)
   Genes: GL50803_91056

3. L-Phenylalanine:oxygen oxidoreductase (deaminating) (MNXR10200_i), EC 1.4.3.2
   H2O + dioxygen + L-phenylalanine <=> NH4(+) + keto-phenylpyruvate + hydrogen peroxide  (intracellular)
   Genes: GL50803_91056

4. L-phenylalanine:pyruvate aminotransferase (MNXR8072_i), EC 2.6.1.58
   pyruvate + L-phenylalanine <=> keto-phenylpyruvate + L-alanine zwitterion  (intracellular)
   Genes: GL50803_91056